MapMan bin: Multi-process regulation > phosphatidylinositol and inositol phosphate system > biosynthesis > phosphatidylinositol kinase activities > phosphatidylinositol 4-kinase activities > phosphatidylinositol 4-kinase (PI4K-beta)
Species: Malus domestica
Database: MapMan bin assignment (PLAZA 5.0)
Identifier: 27.5.1.4.2.2
Parent bin: Multi-process regulation > phosphatidylinositol and inositol phosphate system > biosynthesis > phosphatidylinositol kinase activities > phosphatidylinositol 4-kinase activities

Genes assigned to this bin (2):
- MD09G1261800
- MD17G1256600
